Hexose metabolism in Pseudoteredinibacter isoporae

Class: Carbohydrate metabolism. Proteins placed by automatic annotation (unreviewed entries).

Member: aldose 1-epimerase (EC 5.1.3.3). Genes: HNR48_002854 (A0A7X0JVI3)
  alpha-D-glucose = beta-D-glucose [RHEA:10264]
